Reactions with no subsystem in Bombyx mori
Subsystem of Path2Models BMID000000140814, a genome-scale metabolic model of Bombyx mori. It holds 1 reaction.

1. biomass_reaction
   L-leucine + thymidine 5'-(tetrahydrogen triphosphate) + 2627a015_7ef6_46ae_9979_11c09ae9ce65 + L-proline + L-asparagine + L-glutamic acid + 2'-deoxyadenosine 5'-(tetrahydrogen triphosphate) + L-arginine + L-tryptophan + L-methionine + L-alanine + L-lysine + L-histidine + L-serine + adenosine 5'-(tetrahydrogen triphosphate) + L-Aspartic acid + 2'-deoxyguanosine 5'-(tetrahydrogen triphosphate) + 2'-deoxycytidine 5'-(tetrahydrogen triphosphate) + L-glutamine + L-cysteine + L-valine + L-isoleucine + L-threonine + L-tyrosine + PHENYLALANINE + aminoacetic acid <-> biomass  (intracellular)